AMP biosynthesis via de novo pathway in Marinobacter maroccanus

Class: Purine metabolism. Proteins placed by automatic annotation (unreviewed entries).

Sub-pathway: AMP from IMP
Step 1 of 2: adenylosuccinate synthase (EC 6.3.4.4). Genes: purA (KEHDKFFH_00925, A0A2S5ZET6)
  IMP + L-aspartate + GTP = N(6)-(1,2-dicarboxyethyl)-AMP + GDP + phosphate + 2 H(+) [RHEA:15753]
Step 2 of 2: adenylosuccinate lyase (EC 4.3.2.2). Genes: KEHDKFFH_07835 (A0A2S5ZB47)
  (2S)-2-[5-amino-1-(5-phospho-beta-D-ribosyl)imidazole-4-carboxamido]succinate = 5-amino-1-(5-phospho-beta-D-ribosyl)imidazole-4-carboxamide + fumarate [RHEA:23920]
  N(6)-(1,2-dicarboxyethyl)-AMP = fumarate + AMP [RHEA:16853]
